A KEGG organism pathway
Organism: Geotrypetes seraphini (Gaboon caecilian) (Eukaryotes > Animals > Amphibians > Gymnophiona)
The steps and any description are KEGG's general ones. This genome's genes are matched to them by orthology.

Interactions and regulation (reference wiring, genes placed by orthology):
ATM phosphorylates BRCA1.
BRCA1 binds BRIP1, BARD1, RBBP8, PALB2 and ABRAXAS1.
BRCA1 is linked to BRCA2 and SEM1 (relation type not given).
RBBP8 binds MRE11.
BRIP1 binds TOPBP1.
BRCA2 binds SEM1.
PALB2 binds BRCA2.
RAD50 binds MRE11 and RBBP8.
RAD50 is linked to NBN (relation type not given).
BABAM1 binds BABAM2, BRCC3 and ABRAXAS1.
SYCP3 inhibits BRCA2.

Genes:
PNPT1 (117357447): polyribonucleotide nucleotidyltransferase 1, mitochondrial isoform X1 [K00962; EC 2.7.7.8]
CDK1 (117359434): cyclin-dependent kinase 1 isoform X1 [K02087; EC 2.7.11.22, 2.7.11.23]
CDK2 (117356409): cyclin-dependent kinase 2 isoform X1 [K02206; EC 2.7.11.22]
MCM5 (117353479): DNA replication licensing factor MCM5 isoform X1 [K02209; EC 5.6.2.3]
MCM7 (117349994): DNA replication licensing factor MCM7 isoform X1 [K02210; EC 5.6.2.3]
MCM4 (117353461): DNA replication licensing factor MCM4 [K02212; EC 5.6.2.3]
CHEK1 (117361002): serine/threonine-protein kinase Chk1 [K02216; EC 2.7.11.1]
POLD1 (117368340): DNA polymerase delta catalytic subunit [K02327; EC 2.7.7.7]
POLD2 (117363028): DNA polymerase delta subunit 2 [K02328]
MCM2 (117351108): DNA replication licensing factor MCM2 isoform X1 [K02540; EC 5.6.2.3]
MCM3 (117356756): DNA replication licensing factor MCM3 isoform X1 [K02541; EC 5.6.2.3]
MCM6 (117360264): DNA replication licensing factor MCM6 [K02542; EC 5.6.2.3]
RAD1 (117355044): cell cycle checkpoint protein RAD1 [K02830; EC 3.1.11.2]
SSBP1 (117366637): single-strand DNA-binding protein [K03111]
TOP3B (117366051): DNA topoisomerase 3-beta-1 [K03165; EC 5.6.2.1]
TOP3A (117369186): DNA topoisomerase 3-alpha isoform X1 [K03165; EC 5.6.2.1]
POLD3 (117362734): DNA polymerase delta subunit 3 [K03504]
POLD4 (117348475): DNA polymerase delta subunit 4 [K03505]
TP53 (117350793): tumor protein p53 [K04451]
RAD51 (117364011): DNA repair protein RAD51 homolog 1 isoform X1 [K04482]
ATM (117362064): serine-protein kinase ATM isoform X1 [K04728; EC 2.7.11.1]
ATR (117366706): serine/threonine-protein kinase ATR isoform X1 [K06640; EC 2.7.11.1]
CHEK2 (117365655): serine/threonine-protein kinase Chk2 isoform X1 [K06641; EC 2.7.11.1]
RAD17 (117351343): cell cycle checkpoint protein [K06662]
RPA1 (117349239): replication factor A1 [K07466]
MLH1 (117353934): DNA mismatch repair protein MLH1 [K08734]
MSH6 (117358274): DNA mismatch repair protein MSH6 [K08737]
BRCA2 (117362281): breast cancer type 2 susceptibility protein isoform X1 [K08775]
MUS81 (117364445): crossover junction endonuclease MUS81 [K08991; EC 3.1.22.-]
SLX4 (117369333): structure-specific endonuclease subunit SLX4 isoform X1 [K10484]
UBE2N (117363961): ubiquitin-conjugating enzyme E2 N isoform X1 [K10580; EC 2.3.2.23]
HERC2 (117362504): LOW QUALITY PROTEIN: E3 ubiquitin-protein ligase HERC2 [K10595; EC 2.3.2.26]
BRCA1 (117347289): breast cancer type 1 susceptibility protein isoform X1 [K10605; EC 2.3.2.27]
RAD18 (117351187): E3 ubiquitin-protein ligase RAD18 isoform X1 [K10627; EC 2.3.2.27]
RNF8 (117358270): E3 ubiquitin-protein ligase RNF8 isoform X1 [K10667; EC 2.3.2.27]
BARD1 (117361532): BRCA1-associated RING domain protein 1 isoform X1 [K10683]
TOPBP1 (117353732): topoisomerase (DNA) II binding protein 1 [K10728]
RECQL4 (117355731): ATP-dependent DNA helicase Q4 isoform X1 [K10730; EC 5.6.2.4]
RPA2 (117366035): replication factor A2 [K10739]
RPA3 (117354125): replication factor A3 [K10740]
DNA2 (117359453): DNA replication ATP-dependent helicase\/nuclease DNA2 isoform X1 [K10742; EC 5.6.2.3, 3.1.-.-]
EXO1 (117357066): exonuclease 1 [K10746; EC 3.1.-.-]
LIG1 (117367617): DNA ligase 1 [K10747; EC 6.5.1.1, 6.5.1.6, 6.5.1.7]
MRE11 (117362762): double-strand break repair protein MRE11 [K10865]
RAD50 (117351693): DNA repair protein RAD50 [K10866; EC 3.6.-.-]
NBN (117355208): nibrin [K10867]
RAD51B (117364167): RAD51-like protein 1 [K10869]
RAD51C (117349278): RAD51-like protein 2 [K10870]
RAD51D (117349311): RAD51-like protein 3 [K10871]
RAD52 (117363854): DNA repair and recombination protein RAD52 [K10873]
RAD54L (117346100): DNA repair and recombination protein RAD54 and RAD54-like protein [K10875; EC 5.6.2.-]
RAD54B (117355323): DNA repair and recombination protein RAD54B [K10877; EC 5.6.2.-]
XRCC2 (117354330): DNA-repair protein XRCC2 [K10879]
XRCC3 (117363834): DNA-repair protein XRCC3 [K10880]
SEM1 (117354132): 26S proteasome complex subunit SEM1 [K10881]
FANCM (117363593): fanconi anemia group M protein [K10896]
PALB2 (117345461): partner and localizer of BRCA2 [K10897]
WRN (117367806): bifunctional 3'-5' exonuclease\/ATP-dependent helicase WRN [K10900; EC 5.6.2.4]
BLM (117348345): recQ-like DNA helicase BLM isoform X1 [K10901; EC 5.6.2.4]
RECQL5 (117368720): ATP-dependent DNA helicase Q5 isoform X1 [K10902; EC 5.6.2.4]
HUS1 (117353919): HUS1 checkpoint protein [K10903]
ATRIP (117351459): ATR interacting protein [K10905]
RMI1 (117351985): RecQ-mediated genome instability protein 1 [K10990]
RAD9A (117348433): cell cycle checkpoint control protein RAD9A isoform X1 [K10994; EC 3.1.11.2]
RTEL1 (117368985): regulator of telomere elongation helicase 1 isoform X1 [K11136; EC 5.6.2.3]
MACROH2A1 (117351564): core histone macro-H2A.1 isoform X1 [K11251]
117357307: histone H2A-like [K11251]
117359703: late histone H2A.2.2-like [K11251]
117364481: histone H2A.J [K11251]
117364536: histone H2A type 1-like [K11251]
117364939: histone H2A type 1 [K11251]
117366077: histone H2A type 1 [K11251]
117367597: histone H2A-like [K11251]
PDS5A (117361586): sister chromatid cohesion protein PDS5 [K11267]
PDS5B (117362311): sister chromatid cohesion protein PDS5 [K11267]
H1-0 (117353704): histone H1.0 [K11275]
117364479: histone H1.01-like [K11275]
117364480: histone H1.01-like [K11275]
117364759: histone H1.01-like [K11275]
117364761: histone H1.01-like [K11275]
117364762: histone H1.01-like [K11275]
117364885: histone H1.01-like [K11275]
117364902: histone H1.01-like [K11275]
117364924: histone H1.01-like [K11275]
117364925: histone H1.01-like [K11275]
117364926: histone H1.01-like [K11275]
117364930: histone H1.4-like [K11275]
117364979: histone H1.01-like [K11275]
117365380: histone H1.01-like [K11275]
BRCC3 (117360885): lys-63-specific deubiquitinase BRCC36 [K11864; EC 3.4.19.-]
BABAM2 (117357999): BRISC and BRCA1-A complex member 2 [K12173]
117360577: structure-specific endonuclease subunit SLX1 [K15078; EC 3.6.1.-]
PIF1 (117346458): LOW QUALITY PROTEIN: ATP-dependent DNA helicase PIF1 [K15255; EC 5.6.2.3]
GEN1 (117357073): holliday junction resolvase GEN1/YEN1 [K15338; EC 3.1.-.-]
BRIP1 (117349379): Fanconi anemia group J protein isoform X1 [K15362; EC 5.6.2.3]
RMI2 (117345616): RecQ-mediated genome instability protein 2 [K15365]
PIAS4 (117364874): E3 SUMO-protein ligase PIAS4 isoform X1 [K16065; EC 2.3.2.27]
SYCP3 (117364278): synaptonemal complex protein 3 [K19528]
RBBP8 (117355395): DNA endonuclease RBBP8 [K20773; EC 3.1.-.-]
ABRAXAS1 (117369322): BRCA1-A complex subunit Abraxas [K20774]
BABAM1 (117365822): BRISC and BRCA1-A complex member 1 [K20776]
TP53BP1 (117348238): tumor suppressor p53-binding protein 1 [K20915]
NSMCE2 (117355045): E3 SUMO-protein ligase NSE2 isoform X1 [K22756; EC 2.3.2.-]
FIGNL1 (117353927): fidgetin-like protein 1 [K22766; EC 5.6.2.-]
SMC5 (117350401): structural maintenance of chromosomes protein 5 [K22803]
SMC6 (117357072): structural maintenance of chromosomes protein 6 [K22804]
SPIDR (117355328): DNA repair-scaffolding protein [K22806]
NSMCE1 (117345787): non-structural maintenance of chromosomes element 1 homolog isoform X1 [K22817; EC 2.3.2.27]
117348819: non-structural maintenance of chromosomes element 3 [K22823]
NSMCE4A (117359547): non-structural maintenance of chromosomes element 4 [K22825]
ZSWIM7 (117349029): zinc finger SWIM domain-containing protein 7 [K25770]

This pathway is Homologous recombination - Geotrypetes seraphini (Gaboon caecilian).
KEGG pathway gsh03440
Class: Genetic Information Processing > Replication and repair
